Organism: Candidatus Riesia pediculicola USDA, genome GCF_000093065.1 (Gammaproteobacteria); 4 of 8 orthologous groups of one pathway present.

- Rpe, Ribulose-5-phosphate 3-epimerase (COG0036; EC 5.1.3.1): RIEPE_RS02305 (WP_013087634.1, 236 aa)
- RpiA, Ribose 5-phosphate isomerase A (COG0120; EC 5.3.1.6): RIEPE_RS00480 (WP_013087400.1, 222 aa)
- TktA, Transketolase (COG0021; EC 2.2.1.1): RIEPE_RS00915 (WP_013087722.1, 667 aa)
- TalB, Transaldolase (COG0176; EC 2.2.1.2): RIEPE_RS02355 (WP_013087516.1, 322 aa)
Not found in this genome: Zwf (COG0364), Pgl (COG0363), Gnd (COG0362), RpiB (COG0698)

Pathway or system: Pentose phosphate pathway.
